Glutathione biosynthesis in Acinetobacter tianfuensis

Class: Sulfur metabolism. Proteins placed by automatic annotation (unreviewed entries).

Sub-pathway: glutathione from L-cysteine and L-glutamate
Step 1 of 2: glutamate--cysteine ligase (EC 6.3.2.2). Genes: gshA (D7V32_14275, A0A3A8EMI4)
  L-cysteine + L-glutamate + ATP = gamma-L-glutamyl-L-cysteine + ADP + phosphate + H(+) [RHEA:13285]
Step 2 of 2: glutathione synthase (EC 6.3.2.3). Genes: gshB (D7V32_09950, A0A3A8ELF7)
  gamma-L-glutamyl-L-cysteine + glycine + ATP = glutathione + ADP + phosphate + H(+) [RHEA:13557]
